Organism: Spirodela polyrhiza
Source: MapMan bin assignment (PLAZA 5.0)

Component (2):
Spipo13G0044700, Spipo1G0008500

MapMan bin: DNA damage response > homologous recombination repair (HR) > BRCA1-BARD1 DNA-damage response heterodimer
Identifier: 14.3.1
Parent bin: DNA damage response > homologous recombination repair (HR)
Child terms with annotated genes: DNA damage response > homologous recombination repair (HR) > BRCA1-BARD1 DNA-damage response heterodimer > component BRCA1/BARD1 (2)
